EMBL GEMs Streptomyces collinus Tu 365, a genome-scale metabolic model of Streptomyces collinus Tu 365: subsystems with one or two reactions
The model file names no subsystems; reactions are grouped by the subsystem or pathway that their identifiers have in BiGG, VMH, KEGG or MetaCyc, so a group may be only a fragment of its pathway.

1. Dehydrogluconokinase, EC 2.7.1.13
   ATP + 2 H+ + 2-Dehydro-D-gluconate → ADP + 6-Phospho-2-dehydro-D-gluconate  (cytosol)
   Genes: WP_078614931.1
2. Phosphogluconate 2 dehydrogenase, EC 1.1.1.43
   NADPH + 6-Phospho-2-dehydro-D-gluconate ⇌ 6-Phospho-D-gluconate + 2 H+ + NADP+  (cytosol)
   Genes: WP_020940146.1
Subsystem: Glycolysis

1. 3-oxoadipyl-CoA thiolase, EC 2.3.1.174
   CoA + 3-Oxoadipyl-CoA → Acetyl-CoA + Succinyl-CoA  (cytosol)
   Genes: WP_020939745.1 or WP_020943423.1
Subsystem: Benzoate degradation

1. 4-Aminobutyraldehyde:NAD+ oxidoreductase, EC 1.2.1.3
   4-Aminobutanal + H2O + NADP+ → 4-Aminobutanoate + 2 H+ + NADPH  (cytosol)
   Genes: WP_020938507.1
Subsystem: Urea cycle and metabolism of amino groups

1. Phosphoacetylglucosamine mutase, EC 5.4.2.3
   N-Acetyl-D-glucosamine 6-phosphate ⇌ N-Acetyl-D-glucosamine 1-phosphate  (cytosol)
   Genes: WP_020941690.1
Subsystem: Aminosugars metabolism

1. Adenylate kinase (d form)
   DAMP + DATP ⇌ 2 DADP  (cytosol)
   Genes: WP_020941682.1
2. Sulfate adenylyltransferase, EC 2.7.7.4
   ATP + H+ + Sulfate → Adenosine 5'-phosphosulfate + Diphosphate  (cytosol)
   Genes: WP_020942956.1 and WP_020942957.1
Subsystem: Nucleotides

1. Adenosine kinase
   Adenosine + GTP → AMP + GDP + H+  (cytosol)
   Genes: WP_020939555.1
2. Adenosine kinase
   Adenosine + DGTP → AMP + DGDP + H+  (cytosol)
   Genes: WP_020939555.1
Subsystem: Purine synthesis

1. Acetamide transport, extracellular
   Acetamide [extracellular space] ⇌ Acetamide [cytosol]
Subsystem: Transport of unknown mechanism

1. 4 amino 5 hydroxymethyl 2 methylpyrimidine synthetase
   5-amino-1-(5-phospho-D-ribosyl)imidazole + H2O → 4-Amino-5-hydroxymethyl-2-methylpyrimidine + Glycolaldehyde + 0.5 O2 + Phosphate  (cytosol)
   Genes: WP_020941058.1
2. Biotin synthase, EC 2.8.1.6
   Dethiobiotin + 2 Sulfur → Biotin + H+ + Hydrogen sulfide  (cytosol)
   Genes: WP_020938610.1
Subsystem: Coenzymes and prosthetic groups

1. Phosphoribosylaminoimidazole carboxylase, EC 4.1.1.21
   5-amino-1-(5-phospho-D-ribosyl)imidazole + CO2 ⇌ 5-amino-1-(5-phospho-D-ribosyl)imidazole-4-carboxylate + H+  (cytosol)
   Genes: (WP_020940432.1 and WP_043475678.1) or (WP_043475678.1 and WP_078614717.1)
Subsystem: IMP Biosynthesis

1. Allantoin transport in via proton symport
   Allantoin [extracellular space] + H+ [extracellular space] ⇌ Allantoin [cytosol] + H+ [cytosol]
   Genes: WP_020943114.1
2. Nucleoside diphosphate kinase  ATPIDP, EC 2.7.4.6
   ATP + IDP → ADP + ITP  (cytosol)
   Genes: WP_020940057.1
Subsystem: Purine metabolism

1. S-adenosylmethione:2-demthylmenaquinone methyltransferase (menaquinone 8)
   2-Demethylmenaquinone 8 + S-Adenosyl-L-methionine + H+ → S-Adenosyl-L-homocysteine + Menaquinol 8  (cytosol)
   Genes: WP_020941558.1
Subsystem: Ubiquinone Biosynthesis

1. L-arginine transport via ABC system, EC 3.6.3.21
   ATP [cytosol] + H2O [cytosol] + L-Arginine [extracellular space] → ADP [cytosol] + L-Arginine [cytosol] + H+ [cytosol] + Phosphate [cytosol]
   Genes: WP_020939237.1 and WP_020940266.1 and WP_052352183.1
Subsystem: ATP-driven transport

1. Betaine-aldehyde dehydrogenase, EC 1.2.1.8
   Betaine aldehyde + H2O + NADP+ → Glycine betaine + 2 H+ + NADPH  (cytosol)
   Genes: WP_020939731.1
Subsystem: Alternate Carbon and Nitrogen source, Amines and Polyamines Metabolism

1. 2-dehydro-3-deoxy-D-gluconate transport via proton symport, reversible
   2-Dehydro-3-deoxy-D-gluconate [extracellular space] + H+ [extracellular space] ⇌ 2-Dehydro-3-deoxy-D-gluconate [cytosol] + H+ [cytosol]
2. D sorbitol transport in via proton symport
   H+ [extracellular space] + D-Sorbitol [extracellular space] → H+ [cytosol] + D-Sorbitol [cytosol]
Subsystem: Secondary transporters

1. Dihydroneopterin aldolase
   Dihydroneopterin → Glycolaldehyde + 2 Amino 4 hydroxy 6 hydroxymethyl 7 8 dihydropteridine  (cytosol)
   Genes: WP_078614765.1
Subsystem: Folate biosynthesis

1. DHORD3, EC 1.3.3.1
   (S)-Dihydroorotate + Menaquinone 6 ⇌ Orotate + Menaquinol 6  (cytosol)
   Genes: WP_020938835.1
Subsystem: UTP/CTP de novo Synthesis

1. Formate dehydrogenase, EC 1.2.1.2
   Formate + NAD+ → CO2 + NADH  (cytosol)
   Genes: WP_020939386.1 and WP_020943246.1
Subsystem: Methane metabolism

1. Formate Dehydrogenase(Ferredoxin dependent)
   CO2 + H+ + Ferredoxin (reduced form 4:2) → Formate + Ferredoxin (oxidized form 4:2)  (cytosol)
   Genes: WP_020939078.1
Subsystem: Wood Ljungadhl Pathway

1. Flavodoxin reductase (NADPH)
   2 Flavodoxin semi oxidized + NADPH → 2 Flavodoxin reduced + H+ + NADP+  (cytosol)
Subsystem: Iron uptake and metabolism

1. FRDO, EC 1.18.1.2
   NADP+ + Reduced ferredoxin ⇌ H+ + NADPH + Oxidized ferredoxin  (cytosol)
   Genes: WP_020941594.1 and WP_020941595.1
2. LDH D1
   D-Lactate + Menaquinone 6 → Pyruvate + Menaquinol 6  (cytosol)
Subsystem: Respiratory chain

1. Glycine cleavage complex, EC 2.1.2.10
   5,6,7,8-Tetrahydrofolate + S Aminomethyldihydrolipoylprotein → 5,10-Methylenetetrahydrofolate + Ammonium + Dihydrolipolprotein  (cytosol)
   Genes: WP_020942361.1 or (WP_020942360.1 and WP_020942361.1)
Subsystem: One carbon pool by folate

1. Glucan hydrolysis by beta-1,4- and beta-1,3 glucosidase
   3 H2O + Beta-1,3/1,4-glucan (Barley, n=4, Glc beta1->3,4 Glc) → 4 D-Glucose  (cytosol)
   Genes: WP_020941705.1 or WP_020943690.1 or WP_078614690.1
2. Glucan hydrolysis by beta-1,4- and beta-1,3 glucosidase
   5 H2O + Beta-1,3/1,4-glucan (Barley, n=6, Glc beta1->3,4 Glc) → 6 D-Glucose  (cytosol)
   Genes: WP_020941705.1 or WP_020943690.1 or WP_078614690.1
Subsystem: Glucan Metabolism

1. Glyoxalase I; Ni-dependent, EC 4.4.1.5
   (R)-S-Lactoylglutathione ⇌ Reduced glutathione + Methylglyoxal  (cytosol)
   Genes: WP_020940094.1
Subsystem: Calvin cycle/Pentose phosphate pathway

1. Glutathione peridoxase, EC 1.11.1.9
   2 Reduced glutathione + Hydrogen peroxide → Oxidized glutathione + 2 H2O  (cytosol)
   Genes: WP_020940642.1
2. 5-Oxoproline amidohydrolase (ATP-hydrolysing) (ir), EC 3.5.2.9
   ATP + 2 H2O + 5-Oxoproline → ADP + L-Glutamate + H+ + Phosphate  (cytosol)
   Genes: WP_020938751.1
Subsystem: Glutathione metabolism

1. Hydroxymethylglutaryl-CoA lyase, EC 4.1.3.4
   Hydroxymethylglutaryl CoA → Acetoacetate + Acetyl-CoA  (cytosol)
   Genes: WP_020940220.1
Subsystem: Terpenoid backbone biosynthesis

1. B-ketoacyl synthetase (palmitate, n-C16:0), EC 2.3.1.85
   Acetyl-CoA + 20 H+ + 7 Malonyl-CoA + 14 NADPH → 7 CO2 + 8 CoA + 6 H2O + Hexadecanoate (n-C16:0) + 14 NADP+  (cytosol)
   Genes: WP_020939791.1 and WP_020942803.1
Subsystem: Fatty acid elongation

1. Lactate dehydrogenase
   Menaquinol 8 + 2 Pyruvate + Dihydrolipoyl carrier protein LarG ⇌ 2 D-Lactate + Menaquinone 8 + Lipoyl carrier protein LarG  (cytosol)
Subsystem: Anaplerotic Pathway

1. Laminaribiase
   H2O + Laminaribiose → 2 D-Glucose  (cytosol)
   Genes: WP_020941705.1 or WP_078614690.1
2. Laminarinase (extracellular)
   14 H2O + Laminarin (n=30 repeat units, beta -1,3 glc) → 15 Laminaribiose  (extracellular space)
   Genes: WP_020943690.1
Subsystem: Laminarine Metabolism

1. Mehler reaction, EC 1.6.3.2
   H+ + NADPH + 0.5 O2 → H2O + NADP+  (cytosol)
   Genes: WP_078614738.1
Subsystem: Photosynthesis

1. Myo Inositol 1 phosphate synthase, EC 5.5.1.4
   D-Glucose 6-phosphate → 1D-myo-Inositol 1-phosphate  (cytosol)
   Genes: WP_020941088.1 or WP_020942005.1 or WP_043475599.1
Subsystem: Inositol phosphate metabolism

1. Methylmalonate-semialdehyde dehydrogenase (propanol), EC 1.2.1.87
   CoA + NAD+ + Propanal ⇌ H+ + NADH + Propanoyl-CoA  (cytosol)
   Genes: WP_020940176.1
Subsystem: 1 2 Propanediol Catabolism

1. Methylmalonate-semialdehyde dehydrogenase (malonic semialdehyde), EC 1.2.1.27
   CoA + Malonate semialdehyde + NAD+ → Acetyl-CoA + CO2 + NADH  (cytosol)
   Genes: WP_020940176.1
Subsystem: Inositol Metabolism

1. MOTS
   Maltoheptaose → Maltooligosyltrehalose  (cytosol)
   Genes: WP_020942926.1
2. MOTH
   H2O + Maltooligosyltrehalose → Maltopentaose + Trehalose  (cytosol)
   Genes: WP_020942922.1
Subsystem: Sugar Metabolism

1. NADH dehydrogenase
   3 H+ [cytosol] + NADH [cytosol] + Ubiquinone [cytosol] → NAD+ [cytosol] + 2 H+ [extracellular space] + Ubiquinol [cytosol]
   Genes: WP_020937952.1
Subsystem: Energy Metabolism

1. Nicotinate-mononucleotide adenylyltransferase, EC 6.3.5.1
   ATP + Deamino-NAD+ + L-Glutamine + H2O → AMP + L-Glutamate + H+ + NAD+ + Diphosphate  (cytosol)
   Genes: WP_020939658.1
2. Nicotinamide ribonucleotide phosphohydrolase, EC 3.1.3.5
   H2O + NMN → Phosphate + N Ribosylnicotinamide C11H15N2O5  (cytosol)
Subsystem: NAD Metabolism

1. NAPRTase, EC 2.4.2.11
   H+ + Nicotinate + 5-Phospho-alpha-D-ribose 1-diphosphate → Nicotinate D-ribonucleotide + Diphosphate  (cytosol)
   Genes: WP_020940338.1
Subsystem: Nicotinate and nicotinamide metabolism

1. Nitrite transport, extracellular
   Nitrite [cytosol] → Nitrite [extracellular space]
   Genes: WP_020940373.1
Subsystem: Channel-type facilitator

1. Ammomnium proton dissociation
   H+ + Ammonia ⇌ Ammonium  (cytosol)
   Genes: none (spontaneous)
Subsystem: Other

1. Nucleoside-triphosphatase (ATP), EC 3.6.4.9
   ATP + H2O → ADP + H+ + Phosphate  (cytosol)
   Genes: WP_020939004.1 or WP_020941253.1 or WP_020942151.1 or WP_020942993.1 or WP_020943226.1
2. ATP maintenance requirement, EC 3.6.1.15, 3.6.1.3, 3.6.1.5
   ATP + H2O → ADP + H+ + Phosphate  (cytosol)
   Genes: none (spontaneous)
Subsystem: Biomass and maintenance functions

1. NTRARz
   Nitrate + Reduced thioredoxin → H2O + Nitrite + Oxidized thioredoxin  (cytosol)
   Genes: WP_020941953.1
Subsystem: Nitrite metabolism

1. Rhamnosyltransferase (LPS O16 antigen biosynthesis)
   DTDP-L-rhamnose + Undecaprenyl diphospho N-acetyl-glucosamine → DTDP + H+ + Rhamanosyl-N-acetylglucosamyl-undecaprenyl diphosphate  (cytosol)
   Genes: WP_020940436.1
Subsystem: Arabinogalactan biosynthesis

1. Pyruvate dehydrogenase (lipoamide), EC 1.2.4.1
   H+ + Pyruvate + Lipoamide → CO2 + S-Acetyldihydrolipoamide  (cytosol)
   Genes: WP_020941153.1 and WP_020941166.1
2. Pyruvate dehydrogenase (dihydrolipoamide) reversible, EC 2.3.1.12
   CoA + S-Acetyldihydrolipoamide ⇌ Acetyl-CoA + Dihydrolipoamide  (cytosol)
   Genes: WP_020941155.1
Subsystem: Gluconeogenesis

1. Polyphosphate kinase
   ATP + Diphosphate → ADP + Inorganic triphosphate  (cytosol)
   Genes: WP_020943032.1 or WP_043475919.1
2. Polyphosphate kinase
   ATP + Phosphate → ADP + Diphosphate  (cytosol)
   Genes: WP_020943032.1
Subsystem: Respiration

1. 4'-Phosphopantothenate:L-cysteine ligase, EC 6.3.2.5
   D-4'-Phosphopantothenate + ATP + L-Cysteine → N-((R)-4-Phosphopantothenoyl)-L-cysteine + AMP + H+ + Diphosphate  (cytosol)
   Genes: WP_020938832.1
Subsystem: CoA Biosynthesis

1. Pyridoxine oxidase, EC 1.4.3.5
   O2 + Pyridoxine → Hydrogen peroxide + Pyridoxal  (cytosol)
   Genes: WP_020940718.1
Subsystem: Vitamin B6 metabolism

1. Pyridoxal oxidase, EC 1.4.3.5
   2 Hydrogen peroxide + Pyridoxamine → 2 H2O + Ammonium + 0.5 O2 + Pyridoxal  (cytosol)
   Genes: WP_020940718.1
Subsystem: Pyridoxine Metabolism

1. Raffinose hydrolase, EC 3.2.1.26
   H2O + Raffinose → D-Fructose + Melibiose  (periplasm)
Subsystem: Alternate Carbon source

1. SHCHF2
   Fe2+ + Sirohydrochlorin 2 → 2 H+ + Siroheme  (cytosol)
   Genes: WP_020938902.1
Subsystem: Cofactor Metabolism

1. Serine-pyruvate aminotransferase, EC 2.6.1.51
   Pyruvate + L-Serine ⇌ L-Alanine + Hydroxypyruvate  (cytosol)
   Genes: WP_020939238.1
Subsystem: Alanine, aspartate and glutamate metabolism

1. Succinyl-coA reductase (NADPH), EC 1.2.1.76
   H+ + NADPH + Succinyl-CoA ⇌ CoA + NADP+ + Succinic semialdehyde  (cytosol)
   Genes: WP_020942548.1
Subsystem: Oxidoreduction of electron transfer metabolites

1. Hydrogen peroxide reductase (thioredoxin), EC 1.11.1.16
   Hydrogen peroxide + Reduced thioredoxin → 2 H2O + Oxidized thioredoxin  (cytosol)
   Genes: WP_020940642.1 or (WP_020940313.1 and WP_020941097.1) or (WP_020940313.1 and WP_020943631.1) or (WP_020940313.1 and WP_043476843.1)
Subsystem: Cofactor and Prosthetic Group Metabolism

1. Tryptophan transaminase, EC 2.6.1.27
   2-Oxoglutarate + L-Tryptophan ⇌ L-Glutamate + Indolepyruvate  (cytosol)
   Genes: WP_020937514.1 or WP_020938772.1 or WP_020939876.1 or WP_020941480.1 or WP_020943217.1
Subsystem: Tryptophan metabolism

1. Toluene monooxygenase  pWW0, EC 1.14.13, 1.14.13.
   H+ + NADH + O2 + Toluene → H2O + NAD+ + Benzyl alcohol  (cytosol)
   Genes: WP_020937457.1 and WP_020941070.1
Subsystem: Aromatic Compounds Degradation, Toluene Pathway